# KEGG_POLYPEPTIDE_N-ACETYLGLUCOSAMINYLTRANSFERASE

Organism: Populus trichocarpa
Source: PlantGSEA

polypeptide N-acetylglucosaminyltransferase

Genes (2):
Potri.019G025600 Potri.013G051400
